Organism: Cucumis sativus L.
Source: MapMan bin assignment (PLAZA 5.0)

Component SMC1/TTN8 (1):
CsaV3_7G026800

Component SMC3/TTN7 (1):
CsaV3_4G023280

Mitotic-specific Kleisin-type component SCC1 (3):
CsaV3_6G001130, CsaV3_4G010560, CsaV3_2G009440

Meiotic-specific Kleisin-type component SYN1 (1):
CsaV3_5G010370

Component SCC3 (1):
CsaV3_1G038120

MapMan bin: Cell cycle organisation > mitosis and meiosis > sister chromatid separation > cohesin regulator complex
Identifier: 13.3.4.1
Parent bin: Cell cycle organisation > mitosis and meiosis > sister chromatid separation
Child terms with annotated genes: Cell cycle organisation > mitosis and meiosis > sister chromatid separation > cohesin regulator complex > component SMC1/TTN8 (1); Cell cycle organisation > mitosis and meiosis > sister chromatid separation > cohesin regulator complex > component SMC3/TTN7 (1); Cell cycle organisation > mitosis and meiosis > sister chromatid separation > cohesin regulator complex > mitotic-specific Kleisin-type component SCC1 (3); Cell cycle organisation > mitosis and meiosis > sister chromatid separation > cohesin regulator complex > meiotic-specific Kleisin-type component SYN1 (1); Cell cycle organisation > mitosis and meiosis > sister chromatid separation > cohesin regulator complex > component SCC3 (1)
